# Fatty acid biosynthesis - Moraxella nasicaprae
KEGG pathway mnc00061
Organism: Moraxella nasicaprae (Prokaryotes > Bacteria > other Gammaproteobacteria > Moraxella)
Projected from a reference pathway through KEGG orthologs, so not all of it need apply to this organism.
Class: Metabolism > Lipid metabolism

## Fatty acid biosynthesis, elongation (module M00083, complete in this genome)
Step 1: Acetyl-[acyl-carrier protein] + Malonyl-[acyl-carrier protein] => Acetoacetyl-[acp]. Acetyl-[acyl-carrier protein] + Malonyl-[acyl-carrier protein] <=> Acetoacetyl-[acp] + CO2 + Acyl-carrier protein (R04355, EC 2.3.1.179, 2.3.1.41). Catalysed by 3-oxoacyl-[acyl-carrier-protein] synthase I: LU297_06260; 3-oxoacyl-[acyl-carrier-protein] synthase II: fabF (LU297_05080).
Step 2: Acetoacetyl-[acp] <=> (3R)-3-Hydroxybutanoyl-[acyl-carrier protein]. (3R)-3-Hydroxybutanoyl-[acyl-carrier protein] + NADP+ <=> Acetoacetyl-[acp] + NADPH + H+ (R04533, EC 1.1.1.100). Catalysed by 3-oxoacyl-[acyl-carrier protein] reductase: LU297_01640, fabG (LU297_03360).
Step 3: (3R)-3-Hydroxybutanoyl-[acyl-carrier protein] <=> But-2-enoyl-[acyl-carrier protein]. (3R)-3-Hydroxybutanoyl-[acyl-carrier protein] <=> But-2-enoyl-[acyl-carrier protein] + H2O (R04428, EC 4.2.1.59). Catalysed by 3-hydroxyacyl-[acyl-carrier-protein] dehydratase: fabZ (LU297_01335).
Step 4: But-2-enoyl-[acyl-carrier protein] <=> Butyryl-[acp]. Butyryl-[acp] + NAD+ <=> But-2-enoyl-[acyl-carrier protein] + NADH + H+ (R04429, EC 1.3.1.9). Catalysed by enoyl-[acyl-carrier protein] reductase I: LU297_09530. Alternatively: Butyryl-[acp] + NADP+ <=> But-2-enoyl-[acyl-carrier protein] + NADPH + H+ (R04430, EC 1.3.1.10). Catalysed by enoyl-[acyl-carrier protein] reductase I: LU297_09530.
Step 5: Butyryl-[acp] + Malonyl-[acyl-carrier protein] => 3-Oxohexanoyl-[acp]. Butyryl-[acp] + Malonyl-[acyl-carrier protein] <=> 3-Oxohexanoyl-[acp] + CO2 + Acyl-carrier protein (R04952, EC 2.3.1.179, 2.3.1.41). Catalysed by 3-oxoacyl-[acyl-carrier-protein] synthase I: LU297_06260; 3-oxoacyl-[acyl-carrier-protein] synthase II: fabF.
Step 6: 3-Oxohexanoyl-[acp] <=> (3R)-3-Hydroxyhexanoyl-[acyl-carrier protein]. (3R)-3-Hydroxyhexanoyl-[acyl-carrier protein] + NADP+ <=> 3-Oxohexanoyl-[acp] + NADPH + H+ (R04953, EC 1.1.1.100). Catalysed by 3-oxoacyl-[acyl-carrier protein] reductase: LU297_01640, fabG.
Step 7: (3R)-3-Hydroxyhexanoyl-[acyl-carrier protein] <=> trans-Hex-2-enoyl-[acp]. (3R)-3-Hydroxyhexanoyl-[acyl-carrier protein] <=> trans-Hex-2-enoyl-[acp] + H2O (R04954, EC 4.2.1.59). Catalysed by 3-hydroxyacyl-[acyl-carrier-protein] dehydratase: fabZ.
Step 8: trans-Hex-2-enoyl-[acp] <=> Hexanoyl-[acp]. Hexanoyl-[acp] + NAD+ <=> trans-Hex-2-enoyl-[acp] + NADH + H+ (R04955, EC 1.3.1.9). Catalysed by enoyl-[acyl-carrier protein] reductase I: LU297_09530. Alternatively: Hexanoyl-[acp] + NADP+ <=> trans-Hex-2-enoyl-[acp] + NADPH + H+ (R04956, EC 1.3.1.10). Catalysed by enoyl-[acyl-carrier protein] reductase I: LU297_09530.
Step 9: Hexanoyl-[acp] + Malonyl-[acyl-carrier protein] => 3-Oxooctanoyl-[acp]. Hexanoyl-[acp] + Malonyl-[acyl-carrier protein] <=> 3-Oxooctanoyl-[acp] + CO2 + Acyl-carrier protein (R04957, EC 2.3.1.179, 2.3.1.41). Catalysed by 3-oxoacyl-[acyl-carrier-protein] synthase I: LU297_06260; 3-oxoacyl-[acyl-carrier-protein] synthase II: fabF.
Step 10: 3-Oxooctanoyl-[acp] <=> (3R)-3-Hydroxyoctanoyl-[acyl-carrier protein]. (3R)-3-Hydroxyoctanoyl-[acyl-carrier protein] + NADP+ <=> 3-Oxooctanoyl-[acp] + NADPH + H+ (R04536, EC 1.1.1.100). Catalysed by 3-oxoacyl-[acyl-carrier protein] reductase: LU297_01640, fabG.
Step 11: (3R)-3-Hydroxyoctanoyl-[acyl-carrier protein] <=> trans-Oct-2-enoyl-[acp]. (3R)-3-Hydroxyoctanoyl-[acyl-carrier protein] <=> trans-Oct-2-enoyl-[acp] + H2O (R04537, EC 4.2.1.59). Catalysed by 3-hydroxyacyl-[acyl-carrier-protein] dehydratase: fabZ.
Step 12: trans-Oct-2-enoyl-[acp] <=> Octanoyl-[acp]. Octanoyl-[acp] + NAD+ <=> trans-Oct-2-enoyl-[acp] + NADH + H+ (R04958, EC 1.3.1.9). Catalysed by enoyl-[acyl-carrier protein] reductase I: LU297_09530. Alternatively: Octanoyl-[acp] + NADP+ <=> trans-Oct-2-enoyl-[acp] + NADPH + H+ (R04959, EC 1.3.1.10). Catalysed by enoyl-[acyl-carrier protein] reductase I: LU297_09530.
Step 13: Octanoyl-[acp] + Malonyl-[acyl-carrier protein] => 3-Oxodecanoyl-[acp]. Octanoyl-[acp] + Malonyl-[acyl-carrier protein] <=> 3-Oxodecanoyl-[acp] + CO2 + Acyl-carrier protein (R04960, EC 2.3.1.179, 2.3.1.41). Catalysed by 3-oxoacyl-[acyl-carrier-protein] synthase I: LU297_06260; 3-oxoacyl-[acyl-carrier-protein] synthase II: fabF.
Step 14: 3-Oxodecanoyl-[acp] <=> (3R)-3-Hydroxydecanoyl-[acyl-carrier protein]. (3R)-3-Hydroxydecanoyl-[acyl-carrier protein] + NADP+ <=> 3-Oxodecanoyl-[acp] + NADPH (R04534, EC 1.1.1.100). Catalysed by 3-oxoacyl-[acyl-carrier protein] reductase: LU297_01640, fabG.
Step 15: (3R)-3-Hydroxydecanoyl-[acyl-carrier protein] <=> trans-Dec-2-enoyl-[acp]. (3R)-3-Hydroxydecanoyl-[acyl-carrier protein] <=> trans-Dec-2-enoyl-[acp] + H2O (R04535, EC 4.2.1.59). Catalysed by 3-hydroxyacyl-[acyl-carrier-protein] dehydratase: fabZ.
Step 16: trans-Dec-2-enoyl-[acp] <=> Decanoyl-[acp]. Decanoyl-[acp] + NAD+ <=> trans-Dec-2-enoyl-[acp] + NADH + H+ (R04961, EC 1.3.1.9). Catalysed by enoyl-[acyl-carrier protein] reductase I: LU297_09530. Alternatively: Decanoyl-[acp] + NADP+ <=> trans-Dec-2-enoyl-[acp] + NADPH + H+ (R04962, EC 1.3.1.10). Catalysed by enoyl-[acyl-carrier protein] reductase I: LU297_09530.
Step 17: Decanoyl-[acp] + Malonyl-[acyl-carrier protein] => 3-Oxododecanoyl-[acp]. Decanoyl-[acp] + Malonyl-[acyl-carrier protein] <=> 3-Oxododecanoyl-[acp] + CO2 + Acyl-carrier protein (R04963, EC 2.3.1.179, 2.3.1.41). Catalysed by 3-oxoacyl-[acyl-carrier-protein] synthase I: LU297_06260; 3-oxoacyl-[acyl-carrier-protein] synthase II: fabF.
Step 18: 3-Oxododecanoyl-[acp] <=> (3R)-3-Hydroxydodecanoyl-[acyl-carrier protein]. (3R)-3-Hydroxydodecanoyl-[acyl-carrier protein] + NADP+ <=> 3-Oxododecanoyl-[acp] + NADPH + H+ (R04964, EC 1.1.1.100). Catalysed by 3-oxoacyl-[acyl-carrier protein] reductase: LU297_01640, fabG.
Step 19: (3R)-3-Hydroxydodecanoyl-[acyl-carrier protein] <=> trans-Dodec-2-enoyl-[acp]. (3R)-3-Hydroxydodecanoyl-[acyl-carrier protein] <=> trans-Dodec-2-enoyl-[acp] + H2O (R04965, EC 4.2.1.59). Catalysed by 3-hydroxyacyl-[acyl-carrier-protein] dehydratase: fabZ.
Step 20: trans-Dodec-2-enoyl-[acp] <=> Dodecanoyl-[acyl-carrier protein]. Dodecanoyl-[acyl-carrier protein] + NAD+ <=> trans-Dodec-2-enoyl-[acp] + NADH + H+ (R04724, EC 1.3.1.9). Catalysed by enoyl-[acyl-carrier protein] reductase I: LU297_09530. Alternatively: Dodecanoyl-[acyl-carrier protein] + NADP+ <=> trans-Dodec-2-enoyl-[acp] + NADPH + H+ (R04725, EC 1.3.1.10). Catalysed by enoyl-[acyl-carrier protein] reductase I: LU297_09530.
Step 21: Dodecanoyl-[acyl-carrier protein] + Malonyl-[acyl-carrier protein] => 3-Oxotetradecanoyl-[acp]. Dodecanoyl-[acyl-carrier protein] + Malonyl-[acyl-carrier protein] <=> 3-Oxotetradecanoyl-[acp] + CO2 + Acyl-carrier protein (R04726, EC 2.3.1.179, 2.3.1.41). Catalysed by 3-oxoacyl-[acyl-carrier-protein] synthase I: LU297_06260; 3-oxoacyl-[acyl-carrier-protein] synthase II: fabF.
Step 22: 3-Oxotetradecanoyl-[acp] <=> (3R)-3-Hydroxytetradecanoyl-[acyl-carrier protein]. (3R)-3-Hydroxytetradecanoyl-[acyl-carrier protein] + NADP+ <=> 3-Oxotetradecanoyl-[acp] + NADPH + H+ (R04566, EC 1.1.1.100). Catalysed by 3-oxoacyl-[acyl-carrier protein] reductase: LU297_01640, fabG.
Step 23: (3R)-3-Hydroxytetradecanoyl-[acyl-carrier protein] <=> trans-Tetradec-2-enoyl-[acp]. (3R)-3-Hydroxytetradecanoyl-[acyl-carrier protein] <=> trans-Tetradec-2-enoyl-[acp] + H2O (R04568, EC 4.2.1.59). Catalysed by 3-hydroxyacyl-[acyl-carrier-protein] dehydratase: fabZ.
Step 24: trans-Tetradec-2-enoyl-[acp] <=> Tetradecanoyl-[acp]. Tetradecanoyl-[acp] + NAD+ <=> trans-Tetradec-2-enoyl-[acp] + NADH + H+ (R04966, EC 1.3.1.9). Catalysed by enoyl-[acyl-carrier protein] reductase I: LU297_09530. Alternatively: Tetradecanoyl-[acp] + NADP+ <=> trans-Tetradec-2-enoyl-[acp] + NADPH + H+ (R04967, EC 1.3.1.10). Catalysed by enoyl-[acyl-carrier protein] reductase I: LU297_09530.
Step 25: Tetradecanoyl-[acp] + Malonyl-[acyl-carrier protein] => 3-Oxohexadecanoyl-[acp]. Tetradecanoyl-[acp] + Malonyl-[acyl-carrier protein] <=> 3-Oxohexadecanoyl-[acp] + CO2 + Acyl-carrier protein (R04968, EC 2.3.1.179, 2.3.1.41). Catalysed by 3-oxoacyl-[acyl-carrier-protein] synthase I: LU297_06260; 3-oxoacyl-[acyl-carrier-protein] synthase II: fabF.
Step 26: 3-Oxohexadecanoyl-[acp] <=> (3R)-3-Hydroxypalmitoyl-[acyl-carrier protein]. (3R)-3-Hydroxypalmitoyl-[acyl-carrier protein] + NADP+ <=> 3-Oxohexadecanoyl-[acp] + NADPH + H+ (R04543, EC 1.1.1.100). Catalysed by 3-oxoacyl-[acyl-carrier protein] reductase: LU297_01640, fabG.
Step 27: (3R)-3-Hydroxypalmitoyl-[acyl-carrier protein] <=> trans-Hexadec-2-enoyl-[acp]. (3R)-3-Hydroxypalmitoyl-[acyl-carrier protein] <=> trans-Hexadec-2-enoyl-[acp] + H2O (R04544, EC 4.2.1.59). Catalysed by 3-hydroxyacyl-[acyl-carrier-protein] dehydratase: fabZ.
Step 28: trans-Hexadec-2-enoyl-[acp] <=> Hexadecanoyl-[acp]. Hexadecanoyl-[acp] + NAD+ <=> trans-Hexadec-2-enoyl-[acp] + NADH + H+ (R04969, EC 1.3.1.9). Catalysed by enoyl-[acyl-carrier protein] reductase I: LU297_09530. Alternatively: Hexadecanoyl-[acp] + NADP+ <=> trans-Hexadec-2-enoyl-[acp] + NADPH + H+ (R04970, EC 1.3.1.10). Catalysed by enoyl-[acyl-carrier protein] reductase I: LU297_09530.

## Fatty acid biosynthesis, initiation (module M00082, partly present)
Step 1: Acetyl-CoA <=> Malonyl-CoA. ATP + Acetyl-CoA + HCO3- <=> ADP + Orthophosphate + Malonyl-CoA (R00742, EC 6.4.1.2). Catalysed by acetyl-CoA carboxylase, biotin carboxylase subunit: accC (LU297_00005); acetyl-CoA carboxylase carboxyl transferase subunit alpha: LU297_03665; acetyl-CoA carboxylase carboxyl transferase subunit beta: accD (LU297_01835); acetyl-CoA carboxylase biotin carboxyl carrier protein: accB (LU297_10005).
Step 2: Malonyl-CoA => Malonyl-[acyl-carrier protein]. Malonyl-CoA + Acyl-carrier protein <=> CoA + Malonyl-[acyl-carrier protein] (R01626, EC 2.3.1.39). Catalysed by [acyl-carrier-protein] S-malonyltransferase: fabD (LU297_03365).
Step 3: From the substrate of step 1: Acetyl-CoA => Acetyl-[acyl-carrier protein]. Reaction R01624. No gene is listed for this step.
Step 4: Acetyl-[acyl-carrier protein] + Malonyl-[acyl-carrier protein] => Acetoacetyl-[acp]. Reaction R04355 (LU297_06260, fabF), as in step 1 of module M00083.

## Further reactions
- Hexadecanoic acid => Palmitoyl-CoA. ATP + Hexadecanoic acid + CoA <=> AMP + Palmitoyl-CoA + Diphosphate (R01280, EC 6.2.1.3). Catalysed by long-chain-fatty-acid---CoA ligase: LU297_03110, LU297_03125.
- Acyl-[acyl-carrier protein] + Malonyl-[acyl-carrier protein] => 3-Oxoacyl-[acyl-carrier protein]. Acyl-[acyl-carrier protein] + Malonyl-[acyl-carrier protein] <=> 3-Oxoacyl-[acyl-carrier protein] + CO2 + Acyl-carrier protein (R02768, EC 2.3.1.179, 2.3.1.41). Catalysed by 3-oxoacyl-[acyl-carrier-protein] synthase I: LU297_06260; 3-oxoacyl-[acyl-carrier-protein] synthase II: fabF.
- 3-Oxoacyl-[acyl-carrier protein] <=> (3R)-3-Hydroxyacyl-[acyl-carrier protein]. (3R)-3-Hydroxyacyl-[acyl-carrier protein] + NADP+ <=> 3-Oxoacyl-[acyl-carrier protein] + NADPH + H+ (R02767, EC 1.1.1.100). Catalysed by 3-oxoacyl-[acyl-carrier protein] reductase: LU297_01640, fabG.
- (3R)-3-Hydroxyacyl-[acyl-carrier protein] <=> trans-2,3-Dehydroacyl-[acyl-carrier protein]. (3R)-3-Hydroxyacyl-[acyl-carrier protein] <=> trans-2,3-Dehydroacyl-[acyl-carrier protein] + H2O (R10208, EC 4.2.1.59). Catalysed by 3-hydroxyacyl-[acyl-carrier-protein] dehydratase: fabZ.
- trans-2,3-Dehydroacyl-[acyl-carrier protein] <=> Acyl-[acyl-carrier protein]. Acyl-[acyl-carrier protein] + NAD+ <=> trans-2,3-Dehydroacyl-[acyl-carrier protein] + NADH + H+ (R01403, EC 1.3.1.9). Catalysed by enoyl-[acyl-carrier protein] reductase I: LU297_09530.
- trans-2,3-Dehydroacyl-[acyl-carrier protein] <=> Acyl-[acyl-carrier protein]. Acyl-[acyl-carrier protein] + NADP+ <=> trans-2,3-Dehydroacyl-[acyl-carrier protein] + NADPH + H+ (R01404, EC 1.3.1.10). Catalysed by enoyl-[acyl-carrier protein] reductase I: LU297_09530.
- Hexadecanoyl-[acp] + Malonyl-[acyl-carrier protein] => 3-Oxostearoyl-[acp]. Hexadecanoyl-[acp] + Malonyl-[acyl-carrier protein] <=> 3-Oxostearoyl-[acp] + Acyl-carrier protein + CO2 (R07762, EC 2.3.1.179, 2.3.1.41). Catalysed by 3-oxoacyl-[acyl-carrier-protein] synthase I: LU297_06260; 3-oxoacyl-[acyl-carrier-protein] synthase II: fabF.
- 3-Oxostearoyl-[acp] <=> (3R)-3-Hydroxyoctadecanoyl-[acyl-carrier protein]. 3-Oxostearoyl-[acp] + NADPH + H+ <=> (3R)-3-Hydroxyoctadecanoyl-[acyl-carrier protein] + NADP+ (R07763, EC 1.1.1.100). Catalysed by 3-oxoacyl-[acyl-carrier protein] reductase: LU297_01640, fabG.
- (3R)-3-Hydroxyoctadecanoyl-[acyl-carrier protein] <=> (2E)-Octadecenoyl-[acp]. (3R)-3-Hydroxyoctadecanoyl-[acyl-carrier protein] <=> (2E)-Octadecenoyl-[acp] + H2O (R07764, EC 2.3.1.-, 4.2.1.-). Catalysed by 3-hydroxyacyl-[acyl-carrier-protein] dehydratase: fabZ.
- (2E)-Octadecenoyl-[acp] <=> Octadecanoyl-[acyl-carrier protein]. (2E)-Octadecenoyl-[acp] + NADH + H+ <=> Octadecanoyl-[acyl-carrier protein] + NAD+ (R07765, EC 1.3.1.9). Catalysed by enoyl-[acyl-carrier protein] reductase I: LU297_09530.
- Long-chain fatty acid => Long-chain acyl-CoA. ATP + Long-chain fatty acid + CoA <=> AMP + Diphosphate + Long-chain acyl-CoA (R00390, EC 6.2.1.3). Catalysed by long-chain-fatty-acid---CoA ligase: LU297_03110, LU297_03125.

## Other genes on the map
- acpP (LU297_03355): acyl carrier protein [K02078]

## Modules complete in this genome
- beta-Oxidation, acyl-CoA synthesis (M00086)
- Fatty acid biosynthesis, elongation (M00083)
